LPS core biosynthesis in Paracoccus aminophilus JCM 7686

Class: Bacterial outer membrane biogenesis. Proteins placed by automatic annotation (unreviewed entries).

Member: lipid IVA 3-deoxy-D-manno-octulosonic acid transferase (EC 2.4.99.12). Genes: JCM7686_3068 (S5XRR6), JCM7686_2972 (S5YEV9)
  lipid IVA (E. coli) + CMP-3-deoxy-beta-D-manno-octulosonate = alpha-Kdo-(2->6)-lipid IVA (E. coli) + CMP + H(+) [RHEA:28066]
